EMBL GEMs Conexibacter woesei DSM 14684: Cysteine Metabolism
Organism: Conexibacter woesei DSM 14684
10 reactions and 19 genes.
The model file names no subsystems; reactions are grouped by the subsystem or pathway that their identifiers have in BiGG, VMH, KEGG or MetaCyc, so a group may be only a fragment of its pathway.

reaction | equation | compartment | EC | gene rule | PMID
Alanyl aminopeptidase (cys-gly) | Cys-Gly + H2O -> L-Cysteine + Glycine | cytosol | 3.4.13.18 | WP_012936106.1 or WP_081425617.1 | -
Cysteine transaminase | 2-Oxoglutarate + L-Cysteine <-> L-Glutamate + Mercaptopyruvate | cytosol | 2.6.1.3 | WP_012934726.1 | -
Sulfate adenyltransferase | ATP + GTP + H2O + Sulfate -> Adenosine 5'-phosphosulfate + GDP + Phosphate + Diphosphate | cytosol | 2.7.7.4 | WP_012932818.1 or (WP_012936991.1 and WP_012936992.1) | -
Adenylyl-sulfate kinase | Adenosine 5'-phosphosulfate + ATP -> ADP + H+ + 3'-Phosphoadenylyl sulfate | cytosol | 2.7.1.25 | WP_012936761.1 or WP_012937199.1 or (WP_012936991.1 and WP_012936992.1) | -
Phosphoadenylyl-sulfate reductase (thioredoxin) | 3'-Phosphoadenylyl sulfate + Reduced thioredoxin -> 2 H+ + Adenosine 3',5'-bisphosphate + Sulfite + Oxidized thioredoxin | cytosol | 1.8.4.8 | WP_012932140.1 or WP_012936989.1 or WP_012937291.1 | -
3',5'-bisphosphate nucleotidase | H2O + Adenosine 3',5'-bisphosphate -> AMP + Phosphate | cytosol | 3.1.3.7 | WP_012932849.1 | -
Phosphoadenylyl-sulfate reductase (glutaredoxin) | Glutaredoxin (reduced) + 3'-Phosphoadenylyl sulfate -> Glutaredoxin (oxidized) + 2 H+ + Adenosine 3',5'-bisphosphate + Sulfite | cytosol | 1.8.4.8 | WP_012934572.1 or WP_081425283.1 | -
Serine O-acetyltransferase | Acetyl-CoA + L-Serine <-> O-Acetyl-L-serine + CoA | cytosol | 2.3.1.30 | WP_012935061.1 | -
Cysteine synthase | O-Acetyl-L-serine + Hydrogen sulfide -> Acetate + L-Cysteine + H+ | cytosol | 2.5.1.65 | WP_012932507.1 or WP_012933323.1 or WP_012935062.1 | -
O-acetyl-L-serine sulfhydrylase | O-Acetyl-L-serine + Thiosulfate -> Acetate + S-Sulfo-L-cysteine | cytosol | 2.5.1.47 | WP_012931530.1 | -

Genes: WP_012936761.1, WP_012937199.1, WP_012936991.1, WP_012936992.1, WP_012936106.1, WP_081425617.1, WP_012932849.1, WP_012932507.1, WP_012933323.1, WP_012935062.1, WP_012934726.1, WP_012932140.1, WP_012936989.1, WP_012937291.1, WP_012934572.1, WP_081425283.1, WP_012932818.1, WP_012935061.1, WP_012931530.1